Oxidative phosphorylation in Melipona quadrifasciata

Class: Energy metabolism. Proteins placed by automatic annotation (unreviewed entries).

Member: cytochrome-c oxidase (EC 7.1.1.9). Genes: COI (S4V549)
  4 Fe(II)-[cytochrome c] + O2 + 8 H(+)(in) = 4 Fe(III)-[cytochrome c] + 2 H2O + 4 H(+)(out) [RHEA:11436]
Other members. Genes: WN51_04729 (A0A0M8ZUL5), WN51_14433 (A0A0M8ZY97), WN51_11576 (A0A0M9A342)
